Organism: Aurantiacibacter rhizosphaerae. Proteins placed by automatic annotation (unreviewed entries).

Member: 4-hydroxybenzoate polyprenyltransferase (EC 2.5.1.39). Genes: ubiA (GRF63_11370, A0A844XFI2)
  all-trans-octaprenyl diphosphate + 4-hydroxybenzoate = 4-hydroxy-3-(all-trans-octaprenyl)benzoate + diphosphate [RHEA:27782]
Member: 2-methoxy-6-polyprenyl-1,4-benzoquinol methylase (EC 2.1.1.201); demethylmenaquinone methyltransferase (EC 2.1.1.163). Genes: ubiE (GRF63_03885, A0A844XB84)
  a 2-methoxy-6-(all-trans-polyprenyl)benzene-1,4-diol + S-adenosyl-L-methionine = a 5-methoxy-2-methyl-3-(all-trans-polyprenyl)benzene-1,4-diol + S-adenosyl-L-homocysteine + H(+) [RHEA:28286]
  a 2-demethylmenaquinol + S-adenosyl-L-methionine = a menaquinol + S-adenosyl-L-homocysteine + H(+) [RHEA:42640]
Member: 3-demethylubiquinol 3-O-methyltransferase (EC 2.1.1.64); 2-polyprenyl-6-hydroxyphenol methylase (EC 2.1.1.222). Genes: ubiG (GRF63_02015, A0A844XA14)
  a 3-demethylubiquinol + S-adenosyl-L-methionine = a ubiquinol + S-adenosyl-L-homocysteine + H(+) [RHEA:44380]
  a 3-(all-trans-polyprenyl)benzene-1,2-diol + S-adenosyl-L-methionine = a 2-methoxy-6-(all-trans-polyprenyl)phenol + S-adenosyl-L-homocysteine + H(+) [RHEA:31411]
Member: 3-demethoxyubiquinol 3-hydroxylase (EC 1.14.99.60). Genes: coq7 (GRF63_00095, A0A844X7F7)
  a 5-methoxy-2-methyl-3-(all-trans-polyprenyl)benzene-1,4-diol + AH2 + O2 = a 3-demethylubiquinol + A + H2O [RHEA:50908]
Other members. Genes: ubiB (GRF63_03890, A0A844XB28), GRF63_11730 (A0A844XG56)

Pathway: ubiquinone biosynthesis (cofactor biosynthesis) in Aurantiacibacter rhizosphaerae.
